Pathway: Fatty acid biosynthesis - Citrobacter portucalensis
KEGG pathway cpot00061
Organism: Citrobacter portucalensis (Prokaryotes > Bacteria > Enterobacteria > Citrobacter)
Projected from a reference pathway through KEGG orthologs, so not all of it need apply to this organism.
Class: Metabolism > Lipid metabolism

## Fatty acid biosynthesis, elongation (module M00083, complete in this genome)
1. Acetyl-[acyl-carrier protein] + Malonyl-[acyl-carrier protein] => Acetoacetyl-[acp]. Acetyl-[acyl-carrier protein] + Malonyl-[acyl-carrier protein] <=> Acetoacetyl-[acp] + CO2 + Acyl-carrier protein (R04355, EC 2.3.1.179, 2.3.1.41). Catalysed by 3-oxoacyl-[acyl-carrier-protein] synthase I: FOB25_12560, fabB (FOB25_18675); 3-oxoacyl-[acyl-carrier-protein] synthase II: fabF (FOB25_02410), FOB25_12545.
2. Acetoacetyl-[acp] <=> (3R)-3-Hydroxybutanoyl-[acyl-carrier protein]. (3R)-3-Hydroxybutanoyl-[acyl-carrier protein] + NADP+ <=> Acetoacetyl-[acp] + NADPH + H+ (R04533, EC 1.1.1.100). Catalysed by 3-oxoacyl-[acyl-carrier protein] reductase: FOB25_02080, fabG (FOB25_02420), FOB25_03415, fabG (FOB25_12550).
3. (3R)-3-Hydroxybutanoyl-[acyl-carrier protein] <=> But-2-enoyl-[acyl-carrier protein]. (3R)-3-Hydroxybutanoyl-[acyl-carrier protein] <=> But-2-enoyl-[acyl-carrier protein] + H2O (R04428, EC 4.2.1.59). Catalysed by 3-hydroxyacyl-[acyl-carrier protein] dehydratase / trans-2-decenoyl-[acyl-carrier protein] isomerase: fabA (FOB25_03005); 3-hydroxyacyl-[acyl-carrier-protein] dehydratase: fabZ (FOB25_06690).
4. But-2-enoyl-[acyl-carrier protein] <=> Butyryl-[acp]. Butyryl-[acp] + NAD+ <=> But-2-enoyl-[acyl-carrier protein] + NADH + H+ (R04429, EC 1.3.1.9). Catalysed by enoyl-[acyl-carrier protein] reductase I: fabI (FOB25_22545); enoyl-[acyl-carrier protein] reductase / trans-2-enoyl-CoA reductase (NAD+): FOB25_11120. Alternatively: Butyryl-[acp] + NADP+ <=> But-2-enoyl-[acyl-carrier protein] + NADPH + H+ (R04430, EC 1.3.1.10). Catalysed by enoyl-[acyl-carrier protein] reductase I: fabI.
5. Butyryl-[acp] + Malonyl-[acyl-carrier protein] => 3-Oxohexanoyl-[acp]. Butyryl-[acp] + Malonyl-[acyl-carrier protein] <=> 3-Oxohexanoyl-[acp] + CO2 + Acyl-carrier protein (R04952, EC 2.3.1.179, 2.3.1.41). Catalysed by 3-oxoacyl-[acyl-carrier-protein] synthase I: FOB25_12560, fabB; 3-oxoacyl-[acyl-carrier-protein] synthase II: fabF, FOB25_12545.
6. 3-Oxohexanoyl-[acp] <=> (3R)-3-Hydroxyhexanoyl-[acyl-carrier protein]. (3R)-3-Hydroxyhexanoyl-[acyl-carrier protein] + NADP+ <=> 3-Oxohexanoyl-[acp] + NADPH + H+ (R04953, EC 1.1.1.100). Catalysed by 3-oxoacyl-[acyl-carrier protein] reductase: FOB25_02080, fabG, FOB25_03415.
7. (3R)-3-Hydroxyhexanoyl-[acyl-carrier protein] <=> trans-Hex-2-enoyl-[acp]. (3R)-3-Hydroxyhexanoyl-[acyl-carrier protein] <=> trans-Hex-2-enoyl-[acp] + H2O (R04954, EC 4.2.1.59). Catalysed by 3-hydroxyacyl-[acyl-carrier protein] dehydratase / trans-2-decenoyl-[acyl-carrier protein] isomerase: fabA; 3-hydroxyacyl-[acyl-carrier-protein] dehydratase: fabZ.
8. trans-Hex-2-enoyl-[acp] <=> Hexanoyl-[acp]. Hexanoyl-[acp] + NAD+ <=> trans-Hex-2-enoyl-[acp] + NADH + H+ (R04955, EC 1.3.1.9). Catalysed by enoyl-[acyl-carrier protein] reductase I: fabI; enoyl-[acyl-carrier protein] reductase / trans-2-enoyl-CoA reductase (NAD+): FOB25_11120. Alternatively: Hexanoyl-[acp] + NADP+ <=> trans-Hex-2-enoyl-[acp] + NADPH + H+ (R04956, EC 1.3.1.10). Catalysed by enoyl-[acyl-carrier protein] reductase I: fabI.
9. Hexanoyl-[acp] + Malonyl-[acyl-carrier protein] => 3-Oxooctanoyl-[acp]. Hexanoyl-[acp] + Malonyl-[acyl-carrier protein] <=> 3-Oxooctanoyl-[acp] + CO2 + Acyl-carrier protein (R04957, EC 2.3.1.179, 2.3.1.41). Catalysed by 3-oxoacyl-[acyl-carrier-protein] synthase I: FOB25_12560, fabB; 3-oxoacyl-[acyl-carrier-protein] synthase II: fabF, FOB25_12545.
10. 3-Oxooctanoyl-[acp] <=> (3R)-3-Hydroxyoctanoyl-[acyl-carrier protein]. (3R)-3-Hydroxyoctanoyl-[acyl-carrier protein] + NADP+ <=> 3-Oxooctanoyl-[acp] + NADPH + H+ (R04536, EC 1.1.1.100). Catalysed by 3-oxoacyl-[acyl-carrier protein] reductase: FOB25_02080, fabG, FOB25_03415.
11. (3R)-3-Hydroxyoctanoyl-[acyl-carrier protein] <=> trans-Oct-2-enoyl-[acp]. (3R)-3-Hydroxyoctanoyl-[acyl-carrier protein] <=> trans-Oct-2-enoyl-[acp] + H2O (R04537, EC 4.2.1.59). Catalysed by 3-hydroxyacyl-[acyl-carrier protein] dehydratase / trans-2-decenoyl-[acyl-carrier protein] isomerase: fabA; 3-hydroxyacyl-[acyl-carrier-protein] dehydratase: fabZ.
12. trans-Oct-2-enoyl-[acp] <=> Octanoyl-[acp]. Octanoyl-[acp] + NAD+ <=> trans-Oct-2-enoyl-[acp] + NADH + H+ (R04958, EC 1.3.1.9). Catalysed by enoyl-[acyl-carrier protein] reductase I: fabI; enoyl-[acyl-carrier protein] reductase / trans-2-enoyl-CoA reductase (NAD+): FOB25_11120. Alternatively: Octanoyl-[acp] + NADP+ <=> trans-Oct-2-enoyl-[acp] + NADPH + H+ (R04959, EC 1.3.1.10). Catalysed by enoyl-[acyl-carrier protein] reductase I: fabI.
13. Octanoyl-[acp] + Malonyl-[acyl-carrier protein] => 3-Oxodecanoyl-[acp]. Octanoyl-[acp] + Malonyl-[acyl-carrier protein] <=> 3-Oxodecanoyl-[acp] + CO2 + Acyl-carrier protein (R04960, EC 2.3.1.179, 2.3.1.41). Catalysed by 3-oxoacyl-[acyl-carrier-protein] synthase I: FOB25_12560, fabB; 3-oxoacyl-[acyl-carrier-protein] synthase II: fabF, FOB25_12545.
14. 3-Oxodecanoyl-[acp] <=> (3R)-3-Hydroxydecanoyl-[acyl-carrier protein]. (3R)-3-Hydroxydecanoyl-[acyl-carrier protein] + NADP+ <=> 3-Oxodecanoyl-[acp] + NADPH (R04534, EC 1.1.1.100). Catalysed by 3-oxoacyl-[acyl-carrier protein] reductase: FOB25_02080, fabG, FOB25_03415.
15. (3R)-3-Hydroxydecanoyl-[acyl-carrier protein] <=> trans-Dec-2-enoyl-[acp]. (3R)-3-Hydroxydecanoyl-[acyl-carrier protein] <=> trans-Dec-2-enoyl-[acp] + H2O (R04535, EC 4.2.1.59). Catalysed by 3-hydroxyacyl-[acyl-carrier protein] dehydratase / trans-2-decenoyl-[acyl-carrier protein] isomerase: fabA; 3-hydroxyacyl-[acyl-carrier-protein] dehydratase: fabZ.
16. trans-Dec-2-enoyl-[acp] <=> Decanoyl-[acp]. Decanoyl-[acp] + NAD+ <=> trans-Dec-2-enoyl-[acp] + NADH + H+ (R04961, EC 1.3.1.9). Catalysed by enoyl-[acyl-carrier protein] reductase I: fabI; enoyl-[acyl-carrier protein] reductase / trans-2-enoyl-CoA reductase (NAD+): FOB25_11120. Alternatively: Decanoyl-[acp] + NADP+ <=> trans-Dec-2-enoyl-[acp] + NADPH + H+ (R04962, EC 1.3.1.10). Catalysed by enoyl-[acyl-carrier protein] reductase I: fabI.
17. Decanoyl-[acp] + Malonyl-[acyl-carrier protein] => 3-Oxododecanoyl-[acp]. Decanoyl-[acp] + Malonyl-[acyl-carrier protein] <=> 3-Oxododecanoyl-[acp] + CO2 + Acyl-carrier protein (R04963, EC 2.3.1.179, 2.3.1.41). Catalysed by 3-oxoacyl-[acyl-carrier-protein] synthase I: FOB25_12560, fabB; 3-oxoacyl-[acyl-carrier-protein] synthase II: fabF, FOB25_12545.
18. 3-Oxododecanoyl-[acp] <=> (3R)-3-Hydroxydodecanoyl-[acyl-carrier protein]. (3R)-3-Hydroxydodecanoyl-[acyl-carrier protein] + NADP+ <=> 3-Oxododecanoyl-[acp] + NADPH + H+ (R04964, EC 1.1.1.100). Catalysed by 3-oxoacyl-[acyl-carrier protein] reductase: FOB25_02080, fabG, FOB25_03415.
19. (3R)-3-Hydroxydodecanoyl-[acyl-carrier protein] <=> trans-Dodec-2-enoyl-[acp]. (3R)-3-Hydroxydodecanoyl-[acyl-carrier protein] <=> trans-Dodec-2-enoyl-[acp] + H2O (R04965, EC 4.2.1.59). Catalysed by 3-hydroxyacyl-[acyl-carrier protein] dehydratase / trans-2-decenoyl-[acyl-carrier protein] isomerase: fabA; 3-hydroxyacyl-[acyl-carrier-protein] dehydratase: fabZ.
20. trans-Dodec-2-enoyl-[acp] <=> Dodecanoyl-[acyl-carrier protein]. Dodecanoyl-[acyl-carrier protein] + NAD+ <=> trans-Dodec-2-enoyl-[acp] + NADH + H+ (R04724, EC 1.3.1.9). Catalysed by enoyl-[acyl-carrier protein] reductase I: fabI; enoyl-[acyl-carrier protein] reductase / trans-2-enoyl-CoA reductase (NAD+): FOB25_11120. Alternatively: Dodecanoyl-[acyl-carrier protein] + NADP+ <=> trans-Dodec-2-enoyl-[acp] + NADPH + H+ (R04725, EC 1.3.1.10). Catalysed by enoyl-[acyl-carrier protein] reductase I: fabI.
21. Dodecanoyl-[acyl-carrier protein] + Malonyl-[acyl-carrier protein] => 3-Oxotetradecanoyl-[acp]. Dodecanoyl-[acyl-carrier protein] + Malonyl-[acyl-carrier protein] <=> 3-Oxotetradecanoyl-[acp] + CO2 + Acyl-carrier protein (R04726, EC 2.3.1.179, 2.3.1.41). Catalysed by 3-oxoacyl-[acyl-carrier-protein] synthase I: FOB25_12560, fabB; 3-oxoacyl-[acyl-carrier-protein] synthase II: fabF, FOB25_12545.
22. 3-Oxotetradecanoyl-[acp] <=> (3R)-3-Hydroxytetradecanoyl-[acyl-carrier protein]. (3R)-3-Hydroxytetradecanoyl-[acyl-carrier protein] + NADP+ <=> 3-Oxotetradecanoyl-[acp] + NADPH + H+ (R04566, EC 1.1.1.100). Catalysed by 3-oxoacyl-[acyl-carrier protein] reductase: FOB25_02080, fabG, FOB25_03415.
23. (3R)-3-Hydroxytetradecanoyl-[acyl-carrier protein] <=> trans-Tetradec-2-enoyl-[acp]. (3R)-3-Hydroxytetradecanoyl-[acyl-carrier protein] <=> trans-Tetradec-2-enoyl-[acp] + H2O (R04568, EC 4.2.1.59). Catalysed by 3-hydroxyacyl-[acyl-carrier protein] dehydratase / trans-2-decenoyl-[acyl-carrier protein] isomerase: fabA; 3-hydroxyacyl-[acyl-carrier-protein] dehydratase: fabZ.
24. trans-Tetradec-2-enoyl-[acp] <=> Tetradecanoyl-[acp]. Tetradecanoyl-[acp] + NAD+ <=> trans-Tetradec-2-enoyl-[acp] + NADH + H+ (R04966, EC 1.3.1.9). Catalysed by enoyl-[acyl-carrier protein] reductase I: fabI; enoyl-[acyl-carrier protein] reductase / trans-2-enoyl-CoA reductase (NAD+): FOB25_11120. Alternatively: Tetradecanoyl-[acp] + NADP+ <=> trans-Tetradec-2-enoyl-[acp] + NADPH + H+ (R04967, EC 1.3.1.10). Catalysed by enoyl-[acyl-carrier protein] reductase I: fabI.
25. Tetradecanoyl-[acp] + Malonyl-[acyl-carrier protein] => 3-Oxohexadecanoyl-[acp]. Tetradecanoyl-[acp] + Malonyl-[acyl-carrier protein] <=> 3-Oxohexadecanoyl-[acp] + CO2 + Acyl-carrier protein (R04968, EC 2.3.1.179, 2.3.1.41). Catalysed by 3-oxoacyl-[acyl-carrier-protein] synthase I: FOB25_12560, fabB; 3-oxoacyl-[acyl-carrier-protein] synthase II: fabF, FOB25_12545.
26. 3-Oxohexadecanoyl-[acp] <=> (3R)-3-Hydroxypalmitoyl-[acyl-carrier protein]. (3R)-3-Hydroxypalmitoyl-[acyl-carrier protein] + NADP+ <=> 3-Oxohexadecanoyl-[acp] + NADPH + H+ (R04543, EC 1.1.1.100). Catalysed by 3-oxoacyl-[acyl-carrier protein] reductase: FOB25_02080, fabG, FOB25_03415.
27. (3R)-3-Hydroxypalmitoyl-[acyl-carrier protein] <=> trans-Hexadec-2-enoyl-[acp]. (3R)-3-Hydroxypalmitoyl-[acyl-carrier protein] <=> trans-Hexadec-2-enoyl-[acp] + H2O (R04544, EC 4.2.1.59). Catalysed by 3-hydroxyacyl-[acyl-carrier protein] dehydratase / trans-2-decenoyl-[acyl-carrier protein] isomerase: fabA; 3-hydroxyacyl-[acyl-carrier-protein] dehydratase: fabZ.
28. trans-Hexadec-2-enoyl-[acp] <=> Hexadecanoyl-[acp]. Hexadecanoyl-[acp] + NAD+ <=> trans-Hexadec-2-enoyl-[acp] + NADH + H+ (R04969, EC 1.3.1.9). Catalysed by enoyl-[acyl-carrier protein] reductase I: fabI; enoyl-[acyl-carrier protein] reductase / trans-2-enoyl-CoA reductase (NAD+): FOB25_11120. Alternatively: Hexadecanoyl-[acp] + NADP+ <=> trans-Hexadec-2-enoyl-[acp] + NADPH + H+ (R04970, EC 1.3.1.10). Catalysed by enoyl-[acyl-carrier protein] reductase I: fabI.

## Fatty acid biosynthesis, initiation (module M00082, complete in this genome)
1. Acetyl-CoA <=> Malonyl-CoA. ATP + Acetyl-CoA + HCO3- <=> ADP + Orthophosphate + Malonyl-CoA (R00742, EC 6.4.1.2). Catalysed by acetyl-CoA carboxylase, biotin carboxylase subunit: accC (FOB25_13695); acetyl-CoA carboxylase carboxyl transferase subunit alpha: accA (FOB25_06665); acetyl-CoA carboxylase carboxyl transferase subunit beta: accD (FOB25_18710); acetyl-CoA carboxylase biotin carboxyl carrier protein: accB (FOB25_13700).
2. Malonyl-CoA => Malonyl-[acyl-carrier protein]. Malonyl-CoA + Acyl-carrier protein <=> CoA + Malonyl-[acyl-carrier protein] (R01626, EC 2.3.1.39). Catalysed by [acyl-carrier-protein] S-malonyltransferase: fabD (FOB25_02425).
3. From the substrate of step 1: Acetyl-CoA => Acetyl-[acyl-carrier protein]. Reaction R01624. No gene is listed for this step.
4. Acetyl-[acyl-carrier protein] + Malonyl-[acyl-carrier protein] => Acetoacetyl-[acp]. Reaction R04355 (FOB25_12560, fabB, fabF, FOB25_12545), as in step 1 of module M00083.
- Alternative to steps 3-4: Acetyl-CoA + Malonyl-[acyl-carrier protein] => Acetoacetyl-[acp]. Acetyl-CoA + Malonyl-[acyl-carrier protein] <=> Acetoacetyl-[acp] + CoA + CO2 (R10707, EC 2.3.1.180). Catalysed by 3-oxoacyl-[acyl-carrier-protein] synthase III: FOB25_02430.

## Further reactions
- Hexadecanoic acid => Palmitoyl-CoA. ATP + Hexadecanoic acid + CoA <=> AMP + Palmitoyl-CoA + Diphosphate (R01280, EC 6.2.1.3). Catalysed by long-chain-fatty-acid---CoA ligase: fadD (FOB25_21770).
- Acyl-[acyl-carrier protein] + Malonyl-[acyl-carrier protein] => 3-Oxoacyl-[acyl-carrier protein]. Acyl-[acyl-carrier protein] + Malonyl-[acyl-carrier protein] <=> 3-Oxoacyl-[acyl-carrier protein] + CO2 + Acyl-carrier protein (R02768, EC 2.3.1.179, 2.3.1.41). Catalysed by 3-oxoacyl-[acyl-carrier-protein] synthase I: FOB25_12560, fabB; 3-oxoacyl-[acyl-carrier-protein] synthase II: fabF, FOB25_12545.
- 3-Oxoacyl-[acyl-carrier protein] <=> (3R)-3-Hydroxyacyl-[acyl-carrier protein]. (3R)-3-Hydroxyacyl-[acyl-carrier protein] + NADP+ <=> 3-Oxoacyl-[acyl-carrier protein] + NADPH + H+ (R02767, EC 1.1.1.100). Catalysed by 3-oxoacyl-[acyl-carrier protein] reductase: FOB25_02080, fabG, FOB25_03415.
- (3R)-3-Hydroxyacyl-[acyl-carrier protein] <=> trans-2,3-Dehydroacyl-[acyl-carrier protein]. (3R)-3-Hydroxyacyl-[acyl-carrier protein] <=> trans-2,3-Dehydroacyl-[acyl-carrier protein] + H2O (R10208, EC 4.2.1.59). Catalysed by 3-hydroxyacyl-[acyl-carrier protein] dehydratase / trans-2-decenoyl-[acyl-carrier protein] isomerase: fabA; 3-hydroxyacyl-[acyl-carrier-protein] dehydratase: fabZ.
- trans-2,3-Dehydroacyl-[acyl-carrier protein] <=> Acyl-[acyl-carrier protein]. Acyl-[acyl-carrier protein] + NAD+ <=> trans-2,3-Dehydroacyl-[acyl-carrier protein] + NADH + H+ (R01403, EC 1.3.1.9). Catalysed by enoyl-[acyl-carrier protein] reductase I: fabI; enoyl-[acyl-carrier protein] reductase / trans-2-enoyl-CoA reductase (NAD+): FOB25_11120.
- trans-2,3-Dehydroacyl-[acyl-carrier protein] <=> Acyl-[acyl-carrier protein]. Acyl-[acyl-carrier protein] + NADP+ <=> trans-2,3-Dehydroacyl-[acyl-carrier protein] + NADPH + H+ (R01404, EC 1.3.1.10). Catalysed by enoyl-[acyl-carrier protein] reductase I: fabI.
- Hexadecanoyl-[acp] + Malonyl-[acyl-carrier protein] => 3-Oxostearoyl-[acp]. Hexadecanoyl-[acp] + Malonyl-[acyl-carrier protein] <=> 3-Oxostearoyl-[acp] + Acyl-carrier protein + CO2 (R07762, EC 2.3.1.179, 2.3.1.41). Catalysed by 3-oxoacyl-[acyl-carrier-protein] synthase I: FOB25_12560, fabB; 3-oxoacyl-[acyl-carrier-protein] synthase II: fabF, FOB25_12545.
- 3-Oxostearoyl-[acp] <=> (3R)-3-Hydroxyoctadecanoyl-[acyl-carrier protein]. 3-Oxostearoyl-[acp] + NADPH + H+ <=> (3R)-3-Hydroxyoctadecanoyl-[acyl-carrier protein] + NADP+ (R07763, EC 1.1.1.100). Catalysed by 3-oxoacyl-[acyl-carrier protein] reductase: FOB25_02080, fabG, FOB25_03415.
- (3R)-3-Hydroxyoctadecanoyl-[acyl-carrier protein] <=> (2E)-Octadecenoyl-[acp]. (3R)-3-Hydroxyoctadecanoyl-[acyl-carrier protein] <=> (2E)-Octadecenoyl-[acp] + H2O (R07764, EC 2.3.1.-, 4.2.1.-). Catalysed by 3-hydroxyacyl-[acyl-carrier-protein] dehydratase: fabZ.
- (2E)-Octadecenoyl-[acp] <=> Octadecanoyl-[acyl-carrier protein]. (2E)-Octadecenoyl-[acp] + NADH + H+ <=> Octadecanoyl-[acyl-carrier protein] + NAD+ (R07765, EC 1.3.1.9). Catalysed by enoyl-[acyl-carrier protein] reductase I: fabI.
- trans-Dec-2-enoyl-[acp] <=> cis-Dec-3-enoyl-[acp] (R07639, EC 5.3.3.14). Catalysed by 3-hydroxyacyl-[acyl-carrier protein] dehydratase / trans-2-decenoyl-[acyl-carrier protein] isomerase: fabA.
- Long-chain fatty acid => Long-chain acyl-CoA. ATP + Long-chain fatty acid + CoA <=> AMP + Diphosphate + Long-chain acyl-CoA (R00390, EC 6.2.1.3). Catalysed by long-chain-fatty-acid---CoA ligase: fadD.

## Modules complete in this genome
- beta-Oxidation, acyl-CoA synthesis (M00086)
- Fatty acid biosynthesis, initiation (M00082)
- Fatty acid biosynthesis, elongation (M00083)
